Succinyl-CoA degradation in Arcicella rosea

Class: Ketone metabolism. Proteins placed by automatic annotation (unreviewed entries).

Other members. Genes: HNP25_001431 (A0A841EMZ2)
